# Arachidonic acid metabolism - Shewanella vesiculosa
KEGG pathway svm00590
Organism: Shewanella vesiculosa (Prokaryotes > Bacteria > other Gammaproteobacteria > Shewanella)
Derived from the reference map by orthology, which does not show that the pathway is active here.
Only part of this genome's gene assignments is listed here.
Class: Metabolism > Lipid metabolism

[Reactions]
  Phosphatidylcholine <=> Arachidonate. Phosphatidylcholine + H2O <=> 1-Acyl-sn-glycero-3-phosphocholine + Arachidonate (R01317, EC 3.1.1.4). Catalysed by phospholipase A1/A2: KDH10_002340.
  Leukotriene A4 => Leukotriene B4. Leukotriene A4 + H2O <=> Leukotriene B4 (R03057, EC 3.3.2.6). Catalysed by leukotriene-A4 hydrolase: KDH10_000164.
